Coenzyme A biosynthesis in Bifidobacterium felsineum

Class: Cofactor biosynthesis. Proteins placed by automatic annotation (unreviewed entries).

Sub-pathway: CoA from (R)-pantothenate
Step 1 of 5: pantothenate kinase (EC 2.7.1.33). Genes: coaX (CSQ86_07435, A0A2M9HJD5)
  (R)-pantothenate + ATP = (R)-4'-phosphopantothenate + ADP + H(+) [RHEA:16373]
Step 4 of 5: pantetheine-phosphate adenylyltransferase (EC 2.7.7.3). Genes: coaD (CSQ86_08065, A0A2M9HIP9)
  (R)-4'-phosphopantetheine + ATP + H(+) = 3'-dephospho-CoA + diphosphate [RHEA:19801]
Step 5 of 5: dephospho-CoA kinase (EC 2.7.1.24). Genes: coaE (CSQ86_06235, A0A2M9HKW9)
  3'-dephospho-CoA + ATP = ADP + CoA + H(+) [RHEA:18245]
